Organism: Petunia axillaris
Source: MapMan bin assignment (PLAZA 5.0)

Genes assigned to this bin (1):
- Peaxi162Scf00089g00624

MapMan bin: Protein homeostasis > ubiquitin-proteasome system > ubiquitin-fold protein conjugation > UFM conjugation > UFM-activating E1 protein
Identifier: 19.2.2.6.2
Parent bin: Protein homeostasis > ubiquitin-proteasome system > ubiquitin-fold protein conjugation > UFM conjugation
